NAD(+) biosynthesis in Thermoanaerobaculum aquaticum

Class: Cofactor biosynthesis. Proteins placed by automatic annotation (unreviewed entries).

Sub-pathway: iminoaspartate from L-aspartate (oxidase route)
Step 1 of 1: L-aspartate oxidase (EC 1.4.3.16). Genes: EG19_07375 (A0A062XKV8)
  L-aspartate + O2 = iminosuccinate + H2O2 [RHEA:25876]

Sub-pathway: nicotinate D-ribonucleotide from nicotinate
Step 1 of 1: nicotinate phosphoribosyltransferase (EC 6.3.4.21). Genes: EG19_09915 (A0A062Y1S7)
  5-phospho-alpha-D-ribose 1-diphosphate + nicotinate + ATP + H2O = nicotinate beta-D-ribonucleotide + ADP + phosphate + diphosphate [RHEA:36163]

Sub-pathway: quinolinate from iminoaspartate
Step 1 of 1: quinolinate synthase (EC 2.5.1.72). Genes: nadA (EG19_10025, A0A062XQ57)
  iminosuccinate + dihydroxyacetone phosphate = quinolinate + phosphate + 2 H2O + H(+) [RHEA:25888]

Sub-pathway: nicotinate D-ribonucleotide from quinolinate
Step 1 of 1: nicotinate-nucleotide diphosphorylase (carboxylating) (EC 2.4.2.19). Genes: EG19_10145 (A0A062XWF9)
  nicotinate beta-D-ribonucleotide + CO2 + diphosphate = quinolinate + 5-phospho-alpha-D-ribose 1-diphosphate + 2 H(+) [RHEA:12733]

Sub-pathway: deamido-NAD(+) from nicotinate D-ribonucleotide
Step 1 of 1: nicotinate-nucleotide adenylyltransferase (EC 2.7.7.18). Genes: nadD (EG19_04345, A0A062XR05)
  nicotinate beta-D-ribonucleotide + ATP + H(+) = deamido-NAD(+) + diphosphate [RHEA:22860]

Sub-pathway: NAD(+) from deamido-NAD(+) (ammonia route)
Step 1 of 1: NAD(+) synthase (EC 6.3.1.5). Genes: EG19_04380 (A0A062Y022)
  deamido-NAD(+) + NH4(+) + ATP = AMP + diphosphate + NAD(+) + H(+) [RHEA:21188]
